Lipoprotein biosynthesis (signal peptide cleavage) in Sphingobacterium lactis

Class: Protein modification. Proteins placed by automatic annotation (unreviewed entries).

Other members. Genes: lspA (SAMN05421877_10157, A0A1H5RST5)
